CDP-diacylglycerol biosynthesis in Devosia crocina

Class: Phospholipid metabolism. Proteins placed by automatic annotation (unreviewed entries).

Sub-pathway: CDP-diacylglycerol from sn-glycerol 3-phosphate
Step 3 of 3: phosphatidate cytidylyltransferase (EC 2.7.7.41). Genes: SAMN05216456_1645 (A0A1I7NCN0)
  a 1,2-diacyl-sn-glycero-3-phosphate + CTP + H(+) = a CDP-1,2-diacyl-sn-glycerol + diphosphate [RHEA:16229]
